One subsystem of AGORA2 Lactobacillus johnsonii ERR2221205, a genome-scale metabolic model of Lactobacillus johnsonii ERR2221205, version 2.01: 7 reactions and 5 genes.
Reactions are grouped by the subsystem they have in other AGORA2 strains.

reaction | equation | compartment | EC | gene rule | PMID
NAD Kinase | ATP + NAD+ => ADP + H+ + NADP+ | cytoplasm | 2.7.1.23 | ERR2221205.contigs.RAST.CDS.1569 | -
NAD kinase (dTTP) | dTTP + NAD+ => dTDP + H+ + NADP+ | cytoplasm | 2.7.1.23 | ERR2221205.contigs.RAST.CDS.1569 | -
nicotinamidase | H2O + Nicotinamide => Nicotinate + Ammonium | cytoplasm | 3.5.1.19 | ERR2221205.contigs.RAST.CDS.543 | -
NAPRTase | H+ + Nicotinate + 5-Phospho-alpha-D-ribose 1-diphosphate => Nicotinate D-ribonucleotide + Diphosphate | cytoplasm | 2.4.2.11 | ERR2221205.contigs.RAST.CDS.286 | -
Nicotinate-Nucleotide Adenylyltransferase | ATP + H+ + Nicotinate D-ribonucleotide => Deamino-NAD+ + Diphosphate | cytoplasm | 2.7.7.1, 2.7.7.18 | ERR2221205.contigs.RAST.CDS.1620 | -
NAD synthase (nh3) | ATP + Deamino-NAD+ + Ammonium => AMP + H+ + NAD+ + Diphosphate | cytoplasm | 6.3.1.5, 6.3.5.1 | ERR2221205.contigs.RAST.CDS.285 | -
Nicotinate-nucleotide dimethylbenzimidazole phosphoribosyltransferase | 5,6-Dimethylbenzimidazole + Nicotinate D-ribonucleotide => N1-(5-Phospho-alpha-D-ribosyl)-5,6-dimethylbenzimidazole + H+ + Nicotinate | cytoplasm | 2.4.2.21 | - | -

Genes: ERR2221205.contigs.RAST.CDS.1569, ERR2221205.contigs.RAST.CDS.285, ERR2221205.contigs.RAST.CDS.286, ERR2221205.contigs.RAST.CDS.543, ERR2221205.contigs.RAST.CDS.1620

Subsystem: NAD metabolism